Organism: Burkholderia lata. Proteins placed by automatic annotation (unreviewed entries).

Sub-pathway: glycine from L-threonine
Step 2 of 2: glycine C-acetyltransferase (EC 2.3.1.29). Genes: kbl (Bcep18194_B3179, Q38ZS7)
  glycine + acetyl-CoA = (2S)-2-amino-3-oxobutanoate + CoA [RHEA:20736]

Pathway: L-threonine degradation via oxydo-reductase pathway (amino-acid degradation) in Burkholderia lata.
